Pyrimidine catabolism in Kaistia soli DSM 19436
Subsystem of EMBL GEMs Kaistia soli DSM 19436, a genome-scale metabolic model of Kaistia soli DSM 19436. It holds 3 reactions and 3 genes.
The model file names no subsystems; reactions are grouped by the subsystem or pathway that their identifiers have in BiGG, VMH, KEGG or MetaCyc, so a group may be only a fragment of its pathway.

1. Dihydropyrimidinase (5,6-dihydrouracil), EC 3.5.2.2
   5,6-dihydrouracil + H2O → H+ + N-Carbamoyl-beta-alanine  (cytosol)
   Genes: WP_073054761.1

2. B-ureidopropionase, EC 3.5.1.6
   2 H+ + H2O + N-Carbamoyl-beta-alanine → Beta-Alanine + CO2 + Ammonium  (cytosol)
   Genes: WP_073058039.1

3. Dihydrouracil dehydrogenase (NADP), EC 1.3.1.2
   5,6-dihydrouracil + NADP+ ⇌ H+ + NADPH + Uracil  (cytosol)
   Genes: WP_073057849.1